# RNA processing > pre-mRNA splicing > U2-type-intron-specific major spliceosome > U2 small nuclear ribonucleoprotein particle (snRNP) > protein factor (U2B)

Organism: Allium sativum
Source: MapMan bin assignment (PLAZA 5.0)

Genes assigned to this bin (2):
- Asa0G01109
- Asa2G00111

Identifier: 16.2.1.2.2
Parent bin: RNA processing > pre-mRNA splicing > U2-type-intron-specific major spliceosome > U2 small nuclear ribonucleoprotein particle (snRNP)
